Riboflavin metabolism - Arachidicoccus ginsenosidivorans
KEGG pathway agi00740
Organism: Arachidicoccus ginsenosidivorans (Prokaryotes > Bacteria > Bacteroidota > Arachidicoccus)
The steps and any description are KEGG's general ones. This genome's genes are matched to them by orthology.
Class: Metabolism > Metabolism of cofactors and vitamins

Riboflavin biosynthesis, plants and bacteria, GTP => riboflavin/FMN/FAD (module M00125, complete in this genome):
Step 1: GTP => 2,5-Diamino-6-(5-phospho-D-ribosylamino)pyrimidin-4(3H)-one. GTP + 4 H2O <=> Formate + 2,5-Diamino-6-(5-phospho-D-ribosylamino)pyrimidin-4(3H)-one + 2 Orthophosphate (R00425, EC 3.5.4.25). Catalysed by 3,4-dihydroxy 2-butanone 4-phosphate synthase / GTP cyclohydrolase II: FSB73_01650.
Step 2: 2,5-Diamino-6-(5-phospho-D-ribosylamino)pyrimidin-4(3H)-one => 5-Amino-6-(5'-phosphoribosylamino)uracil. 2,5-Diamino-6-(5-phospho-D-ribosylamino)pyrimidin-4(3H)-one + H2O <=> 5-Amino-6-(5'-phosphoribosylamino)uracil + Ammonia (R03459, EC 3.5.4.26). Catalysed by diaminohydroxyphosphoribosylaminopyrimidine deaminase / 5-amino-6-(5-phosphoribosylamino)uracil reductase: ribD (FSB73_15015).
Step 3: 5-Amino-6-(5'-phosphoribosylamino)uracil => 5-Amino-6-(5'-phospho-D-ribitylamino)uracil. 5-Amino-6-(5'-phospho-D-ribitylamino)uracil + NADP+ <=> 5-Amino-6-(5'-phosphoribosylamino)uracil + NADPH + H+ (R03458, EC 1.1.1.193). Catalysed by diaminohydroxyphosphoribosylaminopyrimidine deaminase / 5-amino-6-(5-phosphoribosylamino)uracil reductase: ribD.
Step 4: 5-Amino-6-(5'-phospho-D-ribitylamino)uracil => 5-Amino-6-(1-D-ribitylamino)uracil. 5-Amino-6-(5'-phospho-D-ribitylamino)uracil + H2O <=> 5-Amino-6-(1-D-ribitylamino)uracil + Orthophosphate (R07280, EC 3.1.3.104). Catalysed by FMN hydrolase / 5-amino-6-(5-phospho-D-ribitylamino)uracil phosphatase: FSB73_17615.
Step 5: New starting compound: D-Ribulose 5-phosphate => L-3,4-Dihydroxybutan-2-one 4-phosphate. D-Ribulose 5-phosphate <=> L-3,4-Dihydroxybutan-2-one 4-phosphate + Formate (R07281, EC 4.1.99.12). Catalysed by 3,4-dihydroxy 2-butanone 4-phosphate synthase / GTP cyclohydrolase II: FSB73_01650.
Step 6: 5-Amino-6-(1-D-ribitylamino)uracil + L-3,4-Dihydroxybutan-2-one 4-phosphate => 6,7-Dimethyl-8-(D-ribityl)lumazine. 5-Amino-6-(1-D-ribitylamino)uracil + L-3,4-Dihydroxybutan-2-one 4-phosphate <=> 6,7-Dimethyl-8-(D-ribityl)lumazine + 2 H2O + Orthophosphate (R04457, EC 2.5.1.78). Catalysed by 6,7-dimethyl-8-ribityllumazine synthase: ribH (FSB73_18685).
Step 7: 6,7-Dimethyl-8-(D-ribityl)lumazine => Riboflavin. 2 6,7-Dimethyl-8-(D-ribityl)lumazine <=> Riboflavin + 5-Amino-6-(1-D-ribitylamino)uracil (R00066, EC 2.5.1.9). Catalysed by riboflavin synthase: FSB73_18865.
Step 8: Riboflavin => FMN. ATP + Riboflavin <=> ADP + FMN (R00549, EC 2.7.1.26). Catalysed by riboflavin kinase / FMN adenylyltransferase: FSB73_04415.
Step 9: FMN => FAD. ATP + FMN <=> Diphosphate + FAD (R00161, EC 2.7.7.2). Catalysed by riboflavin kinase / FMN adenylyltransferase: FSB73_04415.

Further reactions:
  FMN => Riboflavin. FMN + H2O <=> Riboflavin + Orthophosphate (R00548, EC 3.1.3.102). Catalysed by FMN hydrolase / 5-amino-6-(5-phospho-D-ribitylamino)uracil phosphatase: FSB73_17615.
  Dimethylallyl phosphate + Reduced FMN => Prenylated FMNH2. Dimethylallyl phosphate + Reduced FMN <=> Prenylated FMNH2 + Orthophosphate (R11225, EC 2.5.1.129). Catalysed by flavin prenyltransferase: FSB73_05220.
  Dimethylallyl diphosphate => Dimethylallyl phosphate. Dimethylallyl diphosphate + H2O <=> Dimethylallyl phosphate + Orthophosphate (R12896, EC 3.6.1.-). Catalysed by ADP-ribose diphosphatase: FSB73_13790.

Modules complete in this genome:
  Riboflavin biosynthesis, plants and bacteria, GTP => riboflavin/FMN/FAD (M00125)
